NAD(+) biosynthesis in Brevibacterium antiquum

Class: Cofactor biosynthesis. Proteins placed by automatic annotation (unreviewed entries).

Sub-pathway: iminoaspartate from L-aspartate (dehydrogenase route)
Step 1 of 1: aspartate dehydrogenase (EC 1.4.1.21). Genes: nadX (BANT10_01724, A0A2H1J7Q0)
  L-aspartate + NADP(+) + H2O = oxaloacetate + NH4(+) + NADPH + H(+) [RHEA:11784]
  L-aspartate + NAD(+) + H2O = oxaloacetate + NH4(+) + NADH + H(+) [RHEA:11788]

Sub-pathway: iminoaspartate from L-aspartate (oxidase route)
Step 1 of 1: L-aspartate oxidase (EC 1.4.3.16). Genes: BANT10_02202 (A0A2H1JNF7)
  L-aspartate + O2 = iminosuccinate + H2O2 [RHEA:25876]

Sub-pathway: nicotinate D-ribonucleotide from nicotinate
Step 1 of 1: nicotinate phosphoribosyltransferase (EC 6.3.4.21). Genes: BANT10_03204 (A0A2H1KLL3)
  5-phospho-alpha-D-ribose 1-diphosphate + nicotinate + ATP + H2O = nicotinate beta-D-ribonucleotide + ADP + phosphate + diphosphate [RHEA:36163]

Sub-pathway: quinolinate from L-kynurenine
Step 2 of 3: kynureninase (EC 3.7.1.3). Genes: kynU (BANT10_01640, A0A2H1J4X9)
  3-hydroxy-L-kynurenine + H2O = 3-hydroxyanthranilate + L-alanine + H(+) [RHEA:25143]
  L-kynurenine + H2O = anthranilate + L-alanine + H(+) [RHEA:16813]

Sub-pathway: quinolinate from iminoaspartate
Step 1 of 1: quinolinate synthase (EC 2.5.1.72). Genes: nadA (BANT10_02201, A0A2H1JNJ0)
  iminosuccinate + dihydroxyacetone phosphate = quinolinate + phosphate + 2 H2O + H(+) [RHEA:25888]

Sub-pathway: nicotinate D-ribonucleotide from quinolinate
Step 1 of 1: nicotinate-nucleotide diphosphorylase (carboxylating) (EC 2.4.2.19). Genes: BANT10_02203 (A0A2H1JNI9)
  nicotinate beta-D-ribonucleotide + CO2 + diphosphate = quinolinate + 5-phospho-alpha-D-ribose 1-diphosphate + 2 H(+) [RHEA:12733]

Sub-pathway: deamido-NAD(+) from nicotinate D-ribonucleotide
Step 1 of 1: nicotinate-nucleotide adenylyltransferase (EC 2.7.7.18). Genes: nadD (BANT10_02367, A0A2H1JTT7)
  nicotinate beta-D-ribonucleotide + ATP + H(+) = deamido-NAD(+) + diphosphate [RHEA:22860]

Sub-pathway: NAD(+) from deamido-NAD(+) (ammonia route)
Step 1 of 1: NAD(+) synthase (EC 6.3.1.5). Genes: nadE (BANT10_00143, A0A2H1HNM2)
  deamido-NAD(+) + NH4(+) + ATP = AMP + diphosphate + NAD(+) + H(+) [RHEA:21188]
